L-serine biosynthesis in Algoriphagus ornithinivorans

Class: Amino-acid biosynthesis. Proteins placed by automatic annotation (unreviewed entries).

Sub-pathway: L-serine from 3-phospho-D-glycerate
Step 1 of 3: phosphoglycerate dehydrogenase (EC 1.1.1.95); 2-oxoglutarate reductase (EC 1.1.1.399). Genes: SAMN04488519_10624 (A0A1I5GRC3)
  (2R)-3-phosphoglycerate + NAD(+) = 3-phosphooxypyruvate + NADH + H(+) [RHEA:12641]
  (R)-2-hydroxyglutarate + NAD(+) = 2-oxoglutarate + NADH + H(+) [RHEA:49612]
Step 2 of 3: phosphoserine transaminase (EC 2.6.1.52). Genes: SAMN04488519_104264 (A0A1I5F8F7)
  O-phospho-L-serine + 2-oxoglutarate = 3-phosphooxypyruvate + L-glutamate [RHEA:14329]
  4-(phosphooxy)-L-threonine + 2-oxoglutarate = (R)-3-hydroxy-2-oxo-4-phosphooxybutanoate + L-glutamate [RHEA:16573]
